MapMan bin: Chromatin organisation > nucleosome remodeling > other chromatin remodeling activities > SSO1653-like group
Species: Glycine max
Database: MapMan bin assignment (MapMan store resource 533)
Identifier: 12.4.8.2
Parent bin: Chromatin organisation > nucleosome remodeling > other chromatin remodeling activities
Child terms with annotated genes: Chromatin organisation > nucleosome remodeling > other chromatin remodeling activities > SSO1653-like group > chromatin remodeling factor (SHPRH) (4); Chromatin organisation > nucleosome remodeling > other chromatin remodeling activities > SSO1653-like group > chromatin remodeling factor (Mot1) (2); Chromatin organisation > nucleosome remodeling > other chromatin remodeling activities > SSO1653-like group > chromatin remodeling factor (ERCC6) (5)

Chromatin organisation > nucleosome remodeling > other chromatin remodeling activities > SSO1653-like group > chromatin remodeling factor (SHPRH) (4):
glyma.14g186500 LOC100776659 LOC100779718 LOC100803102

Chromatin organisation > nucleosome remodeling > other chromatin remodeling activities > SSO1653-like group > chromatin remodeling factor (Mot1) (2):
- LOC100784852 (TATA-binding protein-associated factor BTAF1)
- LOC100777977 (TATA-binding protein-associated factor BTAF1)

Chromatin organisation > nucleosome remodeling > other chromatin remodeling activities > SSO1653-like group > chromatin remodeling factor (ERCC6) (5):
LOC100781188, LOC100820025, glyma.10g038300, LOC100779283, LOC100781003
